MapMan bin: Amino acid metabolism > degradation > branched-chain amino acid > acyl-CoA dehydrogenase oxidation > ETF electron transfer flavoprotein heterodimer
Species: Carpinus fangiana
Database: MapMan bin assignment (PLAZA 5.0)
Identifier: 4.2.7.8.1
Parent bin: Amino acid metabolism > degradation > branched-chain amino acid > acyl-CoA dehydrogenase oxidation
Child terms with annotated genes: Amino acid metabolism > degradation > branched-chain amino acid > acyl-CoA dehydrogenase oxidation > ETF electron transfer flavoprotein heterodimer > subunit alpha (2); Amino acid metabolism > degradation > branched-chain amino acid > acyl-CoA dehydrogenase oxidation > ETF electron transfer flavoprotein heterodimer > subunit beta (2)

Amino acid metabolism > degradation > branched-chain amino acid > acyl-CoA dehydrogenase oxidation > ETF electron transfer flavoprotein heterodimer > subunit alpha (2):
Cfa027367, Cfa020400

Amino acid metabolism > degradation > branched-chain amino acid > acyl-CoA dehydrogenase oxidation > ETF electron transfer flavoprotein heterodimer > subunit beta (2):
Cfa008326 Cfa021602
